# Candidatus Nitrosocosmicus franklandianus isolate NFRAN1

Carbohydrate-active enzymes of this genome, by CAZy family (locus or protein name [GenBank protein]).
Taxonomy ID: 1798806
Lineage: cellular organisms; Archaea; Thermoproteati; Nitrososphaerota; Nitrososphaeria; Nitrososphaerales; Nitrososphaeraceae; Candidatus Nitrosocosmicus
Glycoside Hydrolases (GH) in 6 proteins; GlycosylTransferases (GT) in 23 proteins; Carbohydrate-Binding Modules (CBM) in 1 proteins

GH3
  NFRAN_1601 [VFJ13923.1]
GH26
  NFRAN_0784 [VFJ13106.1]
GH38
  NFRAN_0857 (MngB) [VFJ13179.1]
GH63
  NFRAN_2575 [VFJ14897.1]
GH130
  NFRAN_1542 [VFJ13864.1]
  NFRAN_2397 [VFJ14719.1]
GT1
  NFRAN_2878 (MurG) [VFJ15201.1]
GT2
  NFRAN_0027 (PgaC) [VFJ12348.1]
  NFRAN_1957 [VFJ14279.1]
  NFRAN_0189 [VFJ12510.1]
  NFRAN_0408 [VFJ12729.1]
  NFRAN_0782 [VFJ13104.1]
  NFRAN_0075 (fragment) [VFJ12396.1]
  NFRAN_2996 [VFJ15319.1]
  NFRAN_2682 (PgaC) [VFJ15004.1]
  NFRAN_3190 [VFJ15508.1]
GT4
  NFRAN_2016 [VFJ14338.1]
  NFRAN_0176 [VFJ12497.1]
  NFRAN_1544 [VFJ13866.1]
  NFRAN_2123 (MshA) [VFJ14445.1]
  NFRAN_2396 (MshA) [VFJ14718.1]
  NFRAN_0175 (TuaC) [VFJ12496.1]
  NFRAN_0183 [VFJ12504.1]
  NFRAN_2600 [VFJ14922.1]
  NFRAN_2683 [VFJ15005.1]
GT55
  NFRAN_0350 (MngA) [VFJ12671.1]
  NFRAN_1965 (MngA) [VFJ14287.1]
GT66
  NFRAN_1376 (PpiB) [VFJ13698.1]
GTnc
  NFRAN_0774 [VFJ13096.1]
CBM32+CBM32
  NFRAN_1422 [VFJ13744.1]